Organism: Anthoscopus minutus. Proteins placed by automatic annotation (unreviewed entries).

Sub-pathway: creatine from L-arginine and glycine
Step 1 of 2: glycine amidinotransferase (EC 2.1.4.1). Genes: Gatm (ANTMIN_R04640, A0A7L2EP48)
  L-arginine + glycine = guanidinoacetate + L-ornithine [RHEA:13201]

Pathway: creatine biosynthesis (amine and polyamine biosynthesis) in Anthoscopus minutus.
